One subsystem of EMBL GEMs Nocardioides psychrotolerans CGMCC 1 11156, a genome-scale metabolic model of Nocardioides psychrotolerans CGMCC 1 11156: 116 reactions and 52 genes.
The model file names no subsystems; reactions are grouped by the subsystem or pathway that their identifiers have in BiGG, VMH, KEGG or MetaCyc, so a group may be only a fragment of its pathway.

1. 1,2 diacylglycerol transport via flipping (periplasm to cytoplasm, n-C12:0)
   1,2-Diacyl-sn-glycerol (didodecanoyl, n-C12:0) [periplasm] => 1,2-Diacyl-sn-glycerol (didodecanoyl, n-C12:0) [cytosol]

2. 1,2 diacylglycerol transport via flipping (periplasm to cytoplasm, n-C14:0)
   1,2-Diacyl-sn-glycerol (ditetradecanoyl, n-C14:0) [periplasm] => 1,2-Diacyl-sn-glycerol (ditetradecanoyl, n-C14:0) [cytosol]

3. 1,2 diacylglycerol transport via flipping (periplasm to cytoplasm, n-C14:1)
   1,2-Diacyl-sn-glycerol (ditetradec-7-enoyl, n-C14:1) [periplasm] => 1,2-Diacyl-sn-glycerol (ditetradec-7-enoyl, n-C14:1) [cytosol]

4. 1,2 diacylglycerol transport via flipping (periplasm to cytoplasm, n-C16:0)
   1,2-Diacyl-sn-glycerol (dihexadecanoyl, n-C16:0) [periplasm] => 1,2-Diacyl-sn-glycerol (dihexadecanoyl, n-C16:0) [cytosol]

5. 1,2 diacylglycerol transport via flipping (periplasm to cytoplasm, n-C16:1)
   1,2-Diacyl-sn-glycerol (dihexadec-9-enoyl, n-C16:1) [periplasm] => 1,2-Diacyl-sn-glycerol (dihexadec-9-enoyl, n-C16:1) [cytosol]

6. 1,2 diacylglycerol transport via flipping (periplasm to cytoplasm, n-C18:0)
   1,2-Diacyl-sn-glycerol (dioctadecanoyl, n-C18:0) [periplasm] => 1,2-Diacyl-sn-glycerol (dioctadecanoyl, n-C18:0) [cytosol]

7. 1,2 diacylglycerol transport via flipping (periplasm to cytoplasm, n-C18:1)
   1,2-Diacyl-sn-glycerol (dioctadec-11-enoyl, n-C18:1) [periplasm] => 1,2-Diacyl-sn-glycerol (dioctadec-11-enoyl, n-C18:1) [cytosol]

8. 2-Acyl-sn-glycero-3-phosphoethanolamine (n-C12:0) transporter via facilitated diffusion (periplasm)
   2-Acyl-sn-glycero-3-phosphoethanolamine (n-C12:0) [periplasm] => 2-Acyl-sn-glycero-3-phosphoethanolamine (n-C12:0) [cytosol]

9. 2-Acyl-sn-glycero-3-phosphoethanolamine (n-C14:0) transporter via facilitated diffusion (periplasm)
   2-Acyl-sn-glycero-3-phosphoethanolamine (n-C14:0) [periplasm] => 2-Acyl-sn-glycero-3-phosphoethanolamine (n-C14:0) [cytosol]

10. 2-Acyl-sn-glycero-3-phosphoethanolamine (n-C14:1) transporter via facilitated diffusion (periplasm)
   2-Acyl-sn-glycero-3-phosphoethanolamine (n-C14:1) [periplasm] => 2-Acyl-sn-glycero-3-phosphoethanolamine (n-C14:1) [cytosol]

11. 2-Acyl-sn-glycero-3-phosphoethanolamine (n-C16:0) transporter via facilitated diffusion (periplasm)
   2-Acyl-sn-glycero-3-phosphoethanolamine (n-C16:0) [periplasm] => 2-Acyl-sn-glycero-3-phosphoethanolamine (n-C16:0) [cytosol]

12. 2-Acyl-sn-glycero-3-phosphoethanolamine (n-C16:1) transporter via facilitated diffusion (periplasm)
   2-Acyl-sn-glycero-3-phosphoethanolamine (n-C16:1) [periplasm] => 2-Acyl-sn-glycero-3-phosphoethanolamine (n-C16:1) [cytosol]

13. 2-Acyl-sn-glycero-3-phosphoethanolamine (n-C18:0) transporter via facilitated diffusion (periplasm)
   2-Acyl-sn-glycero-3-phosphoethanolamine (n-C18:0) [periplasm] => 2-Acyl-sn-glycero-3-phosphoethanolamine (n-C18:0) [cytosol]

14. 2-Acyl-sn-glycero-3-phosphoethanolamine (n-C18:1) transporter via facilitated diffusion (periplasm)
   2-Acyl-sn-glycero-3-phosphoethanolamine (n-C18:1) [periplasm] => 2-Acyl-sn-glycero-3-phosphoethanolamine (n-C18:1) [cytosol]

15. 2-Acyl-sn-glycero-3-phosphoglycerol (n-C12:0) transporter via facilitated diffusion (periplasm)
   2-Acyl-sn-glycero-3-phosphoglycerol (n-C12:0) [periplasm] => 2-Acyl-sn-glycero-3-phosphoglycerol (n-C12:0) [cytosol]

16. 2-Acyl-sn-glycero-3-phosphoglycerol (n-C14:0) transporter via facilitated diffusion (periplasm)
   2-Acyl-sn-glycero-3-phosphoglycerol (n-C14:0) [periplasm] => 2-Acyl-sn-glycero-3-phosphoglycerol (n-C14:0) [cytosol]

17. 2-Acyl-sn-glycero-3-phosphoglycerol (n-C14:1) transporter via facilitated diffusion (periplasm)
   2-Acyl-sn-glycero-3-phosphoglycerol (n-C14:1) [periplasm] => 2-Acyl-sn-glycero-3-phosphoglycerol (n-C14:1) [cytosol]

18. 2-Acyl-sn-glycero-3-phosphoglycerol (n-C16:0) transporter via facilitated diffusion (periplasm)
   2-Acyl-sn-glycero-3-phosphoglycerol (n-C16:0) [periplasm] => 2-Acyl-sn-glycero-3-phosphoglycerol (n-C16:0) [cytosol]

19. 2-Acyl-sn-glycero-3-phosphoglycerol (n-C16:1) transporter via facilitated diffusion (periplasm)
   2-Acyl-sn-glycero-3-phosphoglycerol (n-C16:1) [periplasm] => 2-Acyl-sn-glycero-3-phosphoglycerol (n-C16:1) [cytosol]

20. 2-Acyl-sn-glycero-3-phosphoglycerol (n-C18:0) transporter via facilitated diffusion (periplasm)
   2-Acyl-sn-glycero-3-phosphoglycerol (n-C18:0) [periplasm] => 2-Acyl-sn-glycero-3-phosphoglycerol (n-C18:0) [cytosol]

21. 2-Acyl-sn-glycero-3-phosphoglycerol (n-C18:1) transporter via facilitated diffusion (periplasm)
   2-Acyl-sn-glycero-3-phosphoglycerol (n-C18:1) [periplasm] => 2-Acyl-sn-glycero-3-phosphoglycerol (n-C18:1) [cytosol]

22. 2DHGLCNkt tpp
   H+ [periplasm] + 2-Dehydro-D-gluconate [periplasm] => H+ [cytosol] + 2-Dehydro-D-gluconate [cytosol]

23. H+/Isovalerate symport (periplasm)
   H+ [periplasm] + 3-Methylbutanoic acid [periplasm] => H+ [cytosol] + 3-Methylbutanoic acid [cytosol]
   Genes: WP_091110872.1 or WP_091110882.1

24. Na+/Isovalerate symport (periplasm)
   Sodium [periplasm] + 3-Methylbutanoic acid [periplasm] => Sodium [cytosol] + 3-Methylbutanoic acid [cytosol]
   Genes: WP_091110872.1 or WP_091110882.1

25. 4 hydroxyphenylacetate transport in via proton symport periplasm
   H+ [periplasm] + 4-Hydroxyphenylacetate [periplasm] => H+ [cytosol] + 4-Hydroxyphenylacetate [cytosol]
   Genes: WP_091110042.1

26. Acetate reversible transport via proton symport (periplasm)
   Acetate [periplasm] + H+ [periplasm] <=> Acetate [cytosol] + H+ [cytosol]
   Genes: WP_091110872.1 or WP_091110882.1

27. Na+/Acetate symport (periplasm)
   Acetate [periplasm] + Sodium [periplasm] <=> Acetate [cytosol] + Sodium [cytosol]
   Genes: WP_091110872.1 or WP_091110882.1

28. Arsenite transporter via sodium antiport (periplasm)
   Arsenite [cytosol] + Sodium [periplasm] => Sodium [cytosol] + Arsenite [periplasm]
   Genes: WP_091116246.1

29. Butyrate transport via proton symport, reversible (periplasm)
   Butyrate (n-C4:0) [periplasm] + H+ [periplasm] <=> Butyrate (n-C4:0) [cytosol] + H+ [cytosol]
   Genes: WP_091110872.1 or WP_091110882.1

30. Butyrate transport via sodium symport (periplasm)
   Butyrate (n-C4:0) [periplasm] + Sodium [periplasm] => Butyrate (n-C4:0) [cytosol] + Sodium [cytosol]
   Genes: WP_091110872.1 or WP_091110882.1

31. Benzyl alcohol transport in via proton symport (periplasm)
   H+ [periplasm] + Benzyl alcohol [periplasm] => H+ [cytosol] + Benzyl alcohol [cytosol]

32. Calcium transport via ABC system (periplasm), EC 3.6.3.8
   ATP [cytosol] + H2O [cytosol] + Calcium [periplasm] => ADP [cytosol] + Calcium [cytosol] + H+ [cytosol] + Phosphate [cytosol]
   Genes: WP_091114425.1

33. Choline transport via ABC system (periplasm)
   ATP [cytosol] + H2O [cytosol] + Choline [periplasm] => ADP [cytosol] + Choline [cytosol] + H+ [cytosol] + Phosphate [cytosol]
   Genes: WP_091113084.1 and WP_091113213.1 and WP_091113215.1

34. Cytidine transport in via proton symport (periplasm)
   Cytidine [periplasm] + H+ [periplasm] <=> Cytidine [cytosol] + H+ [cytosol]

35. D-alanine transport in via proton symport (periplasm)
   D-Alanine [periplasm] + H+ [periplasm] => D-Alanine [cytosol] + H+ [cytosol]

36. D-arabinose transport via proton antiport (periplasm)
   H+ [periplasm] + D Arabinose [cytosol] => H+ [cytosol] + D Arabinose [periplasm]
   Genes: WP_091109494.1 or WP_091113657.1

37. Fatty-acid--CoA ligase (isobutanoate transport via vectoral Co-A coupling)
   ATP [cytosol] + CoA [cytosol] + H+ [periplasm] + Isobutyrate [periplasm] => AMP [cytosol] + H+ [cytosol] + Diphosphate [cytosol] + Isobutyryl-CoA [cytosol]
   Genes: WP_091117424.1

38. Fatty-acid--CoA ligase (butanoate transport via vectoral Co-A coupling)
   ATP [cytosol] + CoA [cytosol] + Butyrate (n-C4:0) [periplasm] + H+ [periplasm] => AMP [cytosol] + Butanoyl-CoA [cytosol] + H+ [cytosol] + Diphosphate [cytosol]
   Genes: WP_091117424.1

39. Fatty-acid--CoA ligase (isovalerate transport via vectoral Co-A coupling)
   ATP [cytosol] + CoA [cytosol] + H+ [periplasm] + 3-Methylbutanoic acid [periplasm] => AMP [cytosol] + H+ [cytosol] + Diphosphate [cytosol] + Isovaleryl-CoA [cytosol]
   Genes: WP_091117424.1

40. Iron (II) transport via ABC system (GTP) (periplasm)
   GTP [cytosol] + H2O [cytosol] + Fe2+ [periplasm] => Fe2+ [cytosol] + GDP [cytosol] + H+ [cytosol] + Phosphate [cytosol]
   Genes: WP_091113751.1

41. Iron (III) transport via ABC system (GTP) (periplasm)
   GTP [cytosol] + H2O [cytosol] + Fe3+ [periplasm] => Fe3+ [cytosol] + GDP [cytosol] + H+ [cytosol] + Phosphate [cytosol]
   Genes: WP_091113751.1

42. Enterochelin transport2 via ABC system periplasm
   ATP [cytosol] + Enterochelin [cytosol] + H2O [cytosol] => ADP [cytosol] + H+ [cytosol] + Phosphate [cytosol] + Enterochelin [periplasm]
   Genes: WP_091115777.1

43. Sn-glycerol-3-phosphoethanolamine transport via ABC system (periplasm)
   ATP [cytosol] + H2O [cytosol] + Sn-Glycero-3-phosphoethanolamine [periplasm] => ADP [cytosol] + Sn-Glycero-3-phosphoethanolamine [cytosol] + H+ [cytosol] + Phosphate [cytosol]

44. Sn-glycerol-3-phosphoglycerol transport via ABC system (periplasm)
   ATP [cytosol] + H2O [cytosol] + Glycerophosphoglycerol [periplasm] => ADP [cytosol] + Glycerophosphoglycerol [cytosol] + H+ [cytosol] + Phosphate [cytosol]

45. D-galactose transport in via proton symport (periplasm)
   D-Galactose [periplasm] + H+ [periplasm] => D-Galactose [cytosol] + H+ [cytosol]

46. Glycerol transport via channel (periplasm)
   Glycerol [cytosol] <=> Glycerol [periplasm]
   Genes: none (spontaneous)

47. Guanosine transport in via proton symport (periplasm)
   Guanosine [periplasm] + H+ [periplasm] => Guanosine [cytosol] + H+ [cytosol]

48. H2O transport via diffusion (periplasm)
   H2O [periplasm] <=> H2O [cytosol]
   Genes: WP_091109500.1 (can also be spontaneous)

49. Hexanoate transport via proton symport, reversible (periplasm)
   H+ [periplasm] + Hexanoate (n-C6:0) [periplasm] <=> H+ [cytosol] + Hexanoate (n-C6:0) [cytosol]

50. L-histidine transport via ABC system (periplasm), EC 3.6.3.21
   ATP [cytosol] + H2O [cytosol] + L-Histidine [periplasm] => ADP [cytosol] + H+ [cytosol] + L-Histidine [cytosol] + Phosphate [cytosol]
   Genes: (WP_091112144.1 and WP_091112146.1) or (WP_091111791.1 and WP_091111792.1 and WP_091111794.1 and WP_091111795.1 and WP_091111797.1)

51. L-histidine reversible transport via proton symport (periplasm)
   H+ [periplasm] + L-Histidine [periplasm] <=> H+ [cytosol] + L-Histidine [cytosol]

52. L-isoleucine transport via ABC system (periplasm)
   ATP [cytosol] + H2O [cytosol] + L-Isoleucine [periplasm] => ADP [cytosol] + H+ [cytosol] + L-Isoleucine [cytosol] + Phosphate [cytosol]
   Genes: WP_091111792.1 and WP_091113801.1 and WP_091113804.1 and WP_091117577.1 and WP_091117596.1

53. Lactose transport via proton aniport (periplasm)
   Lactose [cytosol] + H+ [periplasm] => H+ [cytosol] + Lactose [periplasm]
   Genes: WP_091109494.1

54. L-leucine transport via ABC system (periplasm)
   ATP [cytosol] + H2O [cytosol] + L-Leucine [periplasm] => ADP [cytosol] + H+ [cytosol] + L-Leucine [cytosol] + Phosphate [cytosol]
   Genes: (WP_091111791.1 and WP_091111792.1 and WP_091111794.1 and WP_091111795.1 and WP_091111797.1) or (WP_091111792.1 and WP_091113801.1 and WP_091113804.1 and WP_091117577.1 and WP_091117596.1) or (WP_091113801.1 and WP_091113804.1 and WP_091113810.1 and WP_091117577.1 and WP_091117580.1) or (WP_091113801.1 and WP_091113810.1 and WP_091117577.1 and WP_091117578.1 and WP_091117580.1)

55. XYLtpp
   M-Xylene [periplasm] <=> M-Xylene [cytosol]

56. Nitrate transport in via proton symport (periplasm)
   H+ [periplasm] + Nitrate [periplasm] => H+ [cytosol] + Nitrate [cytosol]
   Genes: WP_091111331.1

57. Phosphatidate transport via ABC system (n-C12:0, periplasm)
   ATP [cytosol] + H2O [cytosol] + 1,2-didodecanoyl-sn-glycerol 3-phosphate [cytosol] => ADP [cytosol] + H+ [cytosol] + Phosphate [cytosol] + 1,2-didodecanoyl-sn-glycerol 3-phosphate [periplasm]
   Genes: WP_091113567.1 or WP_091114357.1

58. Phosphatidate transport via ABC system (n-C14:0, periplasm)
   ATP [cytosol] + H2O [cytosol] + 1,2-ditetradecanoyl-sn-glycerol 3-phosphate [cytosol] => ADP [cytosol] + H+ [cytosol] + Phosphate [cytosol] + 1,2-ditetradecanoyl-sn-glycerol 3-phosphate [periplasm]
   Genes: WP_091113567.1 or WP_091114357.1

59. Phosphatidate transport via ABC system (n-C14:1, periplasm)
   ATP [cytosol] + H2O [cytosol] + 1,2-ditetradec-7-enoyl-sn-glycerol 3-phosphate [cytosol] => ADP [cytosol] + H+ [cytosol] + Phosphate [cytosol] + 1,2-ditetradec-7-enoyl-sn-glycerol 3-phosphate [periplasm]
   Genes: WP_091113567.1 or WP_091114357.1

60. Phosphatidate transport via ABC system (n-C16:0, periplasm)
   ATP [cytosol] + H2O [cytosol] + 1,2-dihexadecanoyl-sn-glycerol 3-phosphate [cytosol] => ADP [cytosol] + H+ [cytosol] + Phosphate [cytosol] + 1,2-dihexadecanoyl-sn-glycerol 3-phosphate [periplasm]
   Genes: WP_091113567.1 or WP_091114357.1

61. Phosphatidate transport via ABC system (n-C16:1, periplasm)
   ATP [cytosol] + H2O [cytosol] + 1,2-dihexadec-9-enoyl-sn-glycerol 3-phosphate [cytosol] => ADP [cytosol] + H+ [cytosol] + Phosphate [cytosol] + 1,2-dihexadec-9-enoyl-sn-glycerol 3-phosphate [periplasm]
   Genes: WP_091113567.1 or WP_091114357.1

62. Phosphatidate transport via ABC system (n-C18:0, periplasm)
   ATP [cytosol] + H2O [cytosol] + 1,2-dioctadecanoyl-sn-glycerol 3-phosphate [cytosol] => ADP [cytosol] + H+ [cytosol] + Phosphate [cytosol] + 1,2-dioctadecanoyl-sn-glycerol 3-phosphate [periplasm]
   Genes: WP_091113567.1 or WP_091114357.1

63. Phosphatidate transport via ABC system (n-C18:1, periplasm)
   ATP [cytosol] + H2O [cytosol] + 1,2-dioctadec-11-enoyl-sn-glycerol 3-phosphate [cytosol] => ADP [cytosol] + H+ [cytosol] + Phosphate [cytosol] + 1,2-dioctadec-11-enoyl-sn-glycerol 3-phosphate [periplasm]
   Genes: WP_091113567.1 or WP_091114357.1

64. Phosphatidylethanolamine transport via ABC system (n-C12:0, periplasm)
   ATP [cytosol] + H2O [cytosol] + Phosphatidylethanolamine (didodecanoyl, n-C12:0) [cytosol] => ADP [cytosol] + H+ [cytosol] + Phosphate [cytosol] + Phosphatidylethanolamine (didodecanoyl, n-C12:0) [periplasm]
   Genes: WP_091113567.1 or WP_091114357.1 or WP_091115621.1

65. Phosphatidylethanolamine transport via ABC system (n-C14:0, periplasm)
   ATP [cytosol] + H2O [cytosol] + Phosphatidylethanolamine (ditetradecanoyl, n-C14:0) [cytosol] => ADP [cytosol] + H+ [cytosol] + Phosphate [cytosol] + Phosphatidylethanolamine (ditetradecanoyl, n-C14:0) [periplasm]
   Genes: WP_091113567.1 or WP_091114357.1

66. Phosphatidylethanolamine transport via ABC system (n-C14:1, periplasm)
   ATP [cytosol] + H2O [cytosol] + Phosphatidylethanolamine (ditetradec-7-enoyl, n-C14:1) [cytosol] => ADP [cytosol] + H+ [cytosol] + Phosphate [cytosol] + Phosphatidylethanolamine (ditetradec-7-enoyl, n-C14:1) [periplasm]
   Genes: WP_091113567.1 or WP_091114357.1

67. Phosphatidylethanolamine transport via ABC system (n-C16:0, periplasm)
   ATP [cytosol] + H2O [cytosol] + Phosphatidylethanolamine (dihexadecanoyl, n-C16:0) [cytosol] => ADP [cytosol] + H+ [cytosol] + Phosphate [cytosol] + Phosphatidylethanolamine (dihexadecanoyl, n-C16:0) [periplasm]
   Genes: WP_091113567.1 or WP_091114357.1 or WP_091115621.1

68. Phosphatidylethanolamine transport via ABC system (n-C16:1, periplasm)
   ATP [cytosol] + H2O [cytosol] + Phosphatidylethanolamine (dihexadec-9enoyl, n-C16:1) [cytosol] => ADP [cytosol] + H+ [cytosol] + Phosphate [cytosol] + Phosphatidylethanolamine (dihexadec-9enoyl, n-C16:1) [periplasm]
   Genes: WP_091113567.1 or WP_091114357.1 or WP_091115621.1

69. Phosphatidylethanolamine transport via ABC system (n-C18:0, periplasm)
   ATP [cytosol] + H2O [cytosol] + Phosphatidylethanolamine (dioctadecanoyl, n-C18:0) [cytosol] => ADP [cytosol] + H+ [cytosol] + Phosphate [cytosol] + Phosphatidylethanolamine (dioctadecanoyl, n-C18:0) [periplasm]
   Genes: WP_091113567.1 or WP_091114357.1 or WP_091115621.1

70. Phosphatidylethanolamine transport via ABC system (n-C18:1, periplasm)
   ATP [cytosol] + H2O [cytosol] + Phosphatidylethanolamine (dioctadec-11-enoyl, n-C18:1) [cytosol] => ADP [cytosol] + H+ [cytosol] + Phosphate [cytosol] + Phosphatidylethanolamine (dioctadec-11-enoyl, n-C18:1) [periplasm]
   Genes: WP_091113567.1 or WP_091114357.1 or WP_091115621.1

71. Phosphatidylglycerol transport via ABC system (n-C12:0, periplasm)
   ATP [cytosol] + H2O [cytosol] + Phosphatidylglycerol (didodecanoyl, n-C12:0) [cytosol] => ADP [cytosol] + H+ [cytosol] + Phosphate [cytosol] + Phosphatidylglycerol (didodecanoyl, n-C12:0) [periplasm]
   Genes: WP_091113567.1 or WP_091114357.1

72. Phosphatidylglycerol transport via ABC system (n-C14:0, periplasm)
   ATP [cytosol] + H2O [cytosol] + Phosphatidylglycerol (ditetradecanoyl, n-C14:0) [cytosol] => ADP [cytosol] + H+ [cytosol] + Phosphate [cytosol] + Phosphatidylglycerol (ditetradecanoyl, n-C14:0) [periplasm]
   Genes: WP_091113567.1 or WP_091114357.1

73. Phosphatidylglycerol transport via ABC system (n-C14:1, periplasm)
   ATP [cytosol] + H2O [cytosol] + Phosphatidylglycerol (ditetradec-7-enoyl, n-C14:1) [cytosol] => ADP [cytosol] + H+ [cytosol] + Phosphate [cytosol] + Phosphatidylglycerol (ditetradec-7-enoyl, n-C14:1) [periplasm]
   Genes: WP_091113567.1 or WP_091114357.1

74. Phosphatidylglycerol transport via ABC system (n-C16:0, periplasm)
   ATP [cytosol] + H2O [cytosol] + Phosphatidylglycerol (dihexadecanoyl, n-C16:0) [cytosol] => ADP [cytosol] + H+ [cytosol] + Phosphate [cytosol] + Phosphatidylglycerol (dihexadecanoyl, n-C16:0) [periplasm]
   Genes: WP_091113567.1 or WP_091114357.1

75. Phosphatidylglycerol transport via ABC system (n-C16:1, periplasm)
   ATP [cytosol] + H2O [cytosol] + Phosphatidylglycerol (dihexadec-9-enoyl, n-C16:1) [cytosol] => ADP [cytosol] + H+ [cytosol] + Phosphate [cytosol] + Phosphatidylglycerol (dihexadec-9-enoyl, n-C16:1) [periplasm]
   Genes: WP_091113567.1 or WP_091114357.1

76. Phosphatidylglycerol transport via ABC system (n-C18:0, periplasm)
   ATP [cytosol] + H2O [cytosol] + Phosphatidylglycerol (dioctadecanoyl, n-C18:0) [cytosol] => ADP [cytosol] + H+ [cytosol] + Phosphate [cytosol] + Phosphatidylglycerol (dioctadecanoyl, n-C18:0) [periplasm]
   Genes: WP_091113567.1 or WP_091114357.1

77. Phosphatidylglycerol transport via ABC system (n-C18:1, periplasm)
   ATP [cytosol] + H2O [cytosol] + Phosphatidylglycerol (dioctadec-11-enoyl, n-C18:1) [cytosol] => ADP [cytosol] + H+ [cytosol] + Phosphate [cytosol] + Phosphatidylglycerol (dioctadec-11-enoyl, n-C18:1) [periplasm]
   Genes: WP_091113567.1 or WP_091114357.1

78. Phosphatidylglycerophosphate transport via ABC system (n-C12:0, periplasm)
   ATP [cytosol] + H2O [cytosol] + Phosphatidylglycerophosphate (didodecanoyl, n-C12:0) [cytosol] => ADP [cytosol] + H+ [cytosol] + Phosphate [cytosol] + Phosphatidylglycerophosphate (didodecanoyl, n-C12:0) [periplasm]
   Genes: WP_091113567.1 or WP_091114357.1 or WP_091115621.1

79. Phosphatidylglycerophosphate transport via ABC system (n-C14:0, periplasm)
   ATP [cytosol] + H2O [cytosol] + Phosphatidylglycerophosphate (ditetradecanoyl, n-C14:0) [cytosol] => ADP [cytosol] + H+ [cytosol] + Phosphate [cytosol] + Phosphatidylglycerophosphate (ditetradecanoyl, n-C14:0) [periplasm]
   Genes: WP_091113567.1 or WP_091114357.1

80. Phosphatidylglycerophosphate transport via ABC system (n-C14:1, periplasm)
   ATP [cytosol] + H2O [cytosol] + Phosphatidylglycerophosphate (ditetradec-7-enoyl, n-C14:1) [cytosol] => ADP [cytosol] + H+ [cytosol] + Phosphate [cytosol] + Phosphatidylglycerophosphate (ditetradec-7-enoyl, n-C14:1) [periplasm]
   Genes: WP_091113567.1 or WP_091114357.1

81. Phosphatidylglycerophosphate transport via ABC system (n-C16:0, periplasm)
   ATP [cytosol] + H2O [cytosol] + Phosphatidylglycerophosphate (dihexadecanoyl, n-C16:0) [cytosol] => ADP [cytosol] + H+ [cytosol] + Phosphate [cytosol] + Phosphatidylglycerophosphate (dihexadecanoyl, n-C16:0) [periplasm]
   Genes: WP_091113567.1 or WP_091114357.1 or WP_091115621.1

82. Phosphatidylglycerophosphate transport via ABC system (n-C16:1, periplasm)
   ATP [cytosol] + H2O [cytosol] + Phosphatidylglycerophosphate (dihexadec-9-enoyl, n-C16:1) [cytosol] => ADP [cytosol] + H+ [cytosol] + Phosphate [cytosol] + Phosphatidylglycerophosphate (dihexadec-9-enoyl, n-C16:1) [periplasm]
   Genes: WP_091113567.1 or WP_091114357.1 or WP_091115621.1

83. Phosphatidylglycerophosphate transport via ABC system (n-C18:0, periplasm)
   ATP [cytosol] + H2O [cytosol] + Phosphatidylglycerophosphate (dioctadecanoyl, n-C18:0) [cytosol] => ADP [cytosol] + H+ [cytosol] + Phosphate [cytosol] + Phosphatidylglycerophosphate (dioctadecanoyl, n-C18:0) [periplasm]
   Genes: WP_091113567.1 or WP_091114357.1 or WP_091115621.1

84. Phosphatidylglycerophosphate transport via ABC system (n-C18:1, periplasm)
   ATP [cytosol] + H2O [cytosol] + Phosphatidylglycerophosphate (dioctadec-11-enoyl, n-C18:1) [cytosol] => ADP [cytosol] + H+ [cytosol] + Phosphate [cytosol] + Phosphatidylglycerophosphate (dioctadec-11-enoyl, n-C18:1) [periplasm]
   Genes: WP_091113567.1 or WP_091114357.1 or WP_091115621.1

85. Protoheme transport via ABC system (periplasm), EC 3.6.3.41
   ATP [cytosol] + H2O [cytosol] + Protoheme [cytosol] => ADP [cytosol] + H+ [cytosol] + Phosphate [cytosol] + Protoheme [periplasm]

86. Inorganic diphosphatase (one proton translocation) (periplasm), EC 3.6.1.1
   H2O [cytosol] + Diphosphate [cytosol] => 2 Phosphate [cytosol] + H+ [periplasm]
   Genes: WP_091110849.1

87. H+/Propionate symporter (periplasm)
   H+ [periplasm] + Propionate (n-C3:0) [periplasm] => H+ [cytosol] + Propionate (n-C3:0) [cytosol]
   Genes: WP_091110872.1 or WP_091110882.1

88. Na+/Propionate symporter (periplasm)
   Sodium [periplasm] + Propionate (n-C3:0) [periplasm] => Sodium [cytosol] + Propionate (n-C3:0) [cytosol]
   Genes: WP_091110872.1 or WP_091110882.1

89. L-proline transport via ABC system (periplasm)
   ATP [cytosol] + H2O [cytosol] + L-Proline [periplasm] => ADP [cytosol] + H+ [cytosol] + Phosphate [cytosol] + L-Proline [cytosol]
   Genes: (WP_091113084.1 and WP_091113213.1 and WP_091113215.1) or (WP_091111791.1 and WP_091111792.1 and WP_091111794.1 and WP_091111795.1 and WP_091111797.1)

90. Putrescine transport via ABC system (periplasm), EC 3.6.3.31
   ATP [cytosol] + H2O [cytosol] + Putrescine [periplasm] => ADP [cytosol] + H+ [cytosol] + Phosphate [cytosol] + Putrescine [cytosol]
   Genes: (WP_091110439.1 and WP_091110441.1 and WP_091116684.1 and WP_091116785.1) or (WP_091110441.1 and WP_091110444.1 and WP_091116687.1 and WP_091116785.1) or (WP_091110441.1 and WP_091113692.1 and WP_091116684.1 and WP_091116785.1) or (WP_091110453.1 and WP_091110454.1 and WP_091110456.1 and WP_091110720.1)

91. P XYLtpp
   P-methyltoluene [periplasm] <=> P-methyltoluene [cytosol]

92. Pyruvate reversible transport via proton symport (periplasm)
   H+ [periplasm] + Pyruvate [periplasm] <=> H+ [cytosol] + Pyruvate [cytosol]
   Genes: WP_091110872.1 or WP_091110882.1

93. Pyruvate transport via sodium symport
   Sodium [periplasm] + Pyruvate [periplasm] => Sodium [cytosol] + Pyruvate [cytosol]
   Genes: WP_091110872.1 or WP_091110882.1

94. D-ribose transport via ABC system (periplasm), EC 3.6.3.17
   ATP [cytosol] + H2O [cytosol] + D-Ribose [periplasm] => ADP [cytosol] + H+ [cytosol] + Phosphate [cytosol] + D-Ribose [cytosol]
   Genes: WP_091113131.1

95. Salmochelin S4 transport via ABC system periplasm
   ATP [cytosol] + H2O [cytosol] + Salmochelin-S4 [cytosol] => ADP [cytosol] + H+ [cytosol] + Phosphate [cytosol] + Salmochelin-S4 [periplasm]
   Genes: WP_091115777.1

96. L-serine reversible transport via proton symport (periplasm)
   H+ [periplasm] + L-Serine [periplasm] <=> H+ [cytosol] + L-Serine [cytosol]

97. D Tartrate facilitated transport periplasm
   D-tartrate [periplasm] <=> D-tartrate [cytosol]

98. Uracil transport in via proton symport (periplasm)
   H+ [periplasm] + Uracil [periplasm] => H+ [cytosol] + Uracil [cytosol]
   Genes: WP_091115267.1

99. Uridine transport in via proton symport (periplasm)
   H+ [periplasm] + Uridine [periplasm] <=> H+ [cytosol] + Uridine [cytosol]

100. L-valine transport via ABC system (periplasm)
   ATP [cytosol] + H2O [cytosol] + L-Valine [periplasm] => ADP [cytosol] + H+ [cytosol] + Phosphate [cytosol] + L-Valine [cytosol]
   Genes: WP_091111792.1 and WP_091113801.1 and WP_091113804.1 and WP_091117577.1 and WP_091117596.1

101. L-valine reversible transport via proton symport (periplasm)
   H+ [periplasm] + L-Valine [periplasm] <=> H+ [cytosol] + L-Valine [cytosol]

102. L-arabinose transport via proton symport (periplasm)
   L-Arabinose [periplasm] + H+ [periplasm] <=> L-Arabinose [cytosol] + H+ [cytosol]

103. L-arabinose transport via proton antiport (periplasm)
   L-Arabinose [cytosol] + H+ [periplasm] => H+ [cytosol] + L-Arabinose [periplasm]
   Genes: WP_091109494.1

104. L-arginine transport via ABC system (periplasm), EC 3.6.3.21
   ATP [cytosol] + H2O [cytosol] + L-Arginine [periplasm] => ADP [cytosol] + L-Arginine [cytosol] + H+ [cytosol] + Phosphate [cytosol]
   Genes: WP_091112144.1 and WP_091112146.1

105. Arginine/agmatine antiport (periplasm)
   Agmatine [cytosol] + L-Arginine [periplasm] <=> L-Arginine [cytosol] + Agmatine [periplasm]
   Genes: WP_091116306.1

106. L-arginine transport out via proton antiport (cytoplasm to periplasm)
   L-Arginine [cytosol] + H+ [periplasm] => H+ [cytosol] + L-Arginine [periplasm]
   Genes: WP_091117499.1

107. Arsenate reversible transport via symport (periplasm)
   H+ [periplasm] + Arsenate [periplasm] <=> Arsenate [cytosol] + H+ [cytosol]
   Genes: WP_091116239.1

108. Arsenate transporter via sodium antiport (periplasm)
   Arsenate [cytosol] + Sodium [periplasm] => Sodium [cytosol] + Arsenate [periplasm]
   Genes: WP_091116246.1

109. L-lysine transport via ABC system (periplasm), EC 3.6.3.21
   ATP [cytosol] + H2O [cytosol] + L-Lysine [periplasm] => ADP [cytosol] + H+ [cytosol] + L-Lysine [cytosol] + Phosphate [cytosol]
   Genes: WP_091112144.1 and WP_091112146.1

110. L-lysine transport out via proton antiport (cytoplasm to periplasm)
   L-Lysine [cytosol] + H+ [periplasm] => H+ [cytosol] + L-Lysine [periplasm]
   Genes: WP_091111083.1 or WP_091117499.1

111. Melibiose transport in via symport (periplasm)
   H+ [periplasm] + Melibiose [periplasm] => H+ [cytosol] + Melibiose [cytosol]
   Genes: WP_091109875.1

112. Melibiose transport in via antiport (periplasm)
   Melibiose [cytosol] + H+ [periplasm] => H+ [cytosol] + Melibiose [periplasm]
   Genes: WP_091109494.1

113. Spermidine transport via ABC system (periplasm), EC 3.6.3.31
   ATP [cytosol] + H2O [cytosol] + Spermidine [periplasm] => ADP [cytosol] + H+ [cytosol] + Phosphate [cytosol] + Spermidine [cytosol]
   Genes: (WP_091110439.1 and WP_091110441.1 and WP_091116684.1 and WP_091116785.1) or (WP_091110441.1 and WP_091113692.1 and WP_091116684.1 and WP_091116785.1) or (WP_091110453.1 and WP_091110454.1 and WP_091110456.1 and WP_091110720.1)

114. Spermidine transport out via proton antiport (periplasm)
   Spermidine [cytosol] + H+ [periplasm] => H+ [cytosol] + Spermidine [periplasm]

115. L-threonine transport via ABC system (periplasm)
   ATP [cytosol] + H2O [cytosol] + L-Threonine [periplasm] => ADP [cytosol] + H+ [cytosol] + Phosphate [cytosol] + L-Threonine [cytosol]
   Genes: WP_091111792.1 and WP_091113801.1 and WP_091113804.1 and WP_091117577.1 and WP_091117596.1

116. L-threonine efflux transport via proton antiport (periplasm)
   L-Threonine [cytosol] + H+ [periplasm] => H+ [cytosol] + L-Threonine [periplasm]
   Genes: WP_091110679.1

Genes: WP_091110872.1, WP_091110882.1, WP_091110042.1, WP_091109494.1, WP_091112144.1, WP_091112146.1, WP_091116306.1, WP_091117499.1, WP_091116246.1, WP_091116239.1, WP_091114425.1, WP_091113084.1, WP_091113213.1, WP_091113215.1, WP_091113657.1, WP_091117424.1, WP_091113751.1, WP_091115777.1, WP_091109500.1, WP_091111791.1, WP_091111792.1, WP_091111794.1, WP_091111795.1, WP_091111797.1, WP_091113801.1, WP_091113804.1, WP_091117577.1, WP_091117596.1, WP_091113810.1, WP_091117580.1, WP_091117578.1, WP_091111083.1, WP_091109875.1, WP_091111331.1, WP_091113567.1, WP_091114357.1, WP_091115621.1, WP_091110849.1, WP_091110439.1, WP_091110441.1, WP_091116684.1, WP_091116785.1, WP_091110444.1, WP_091116687.1, WP_091113692.1, WP_091110453.1, WP_091110454.1, WP_091110456.1, WP_091110720.1, WP_091113131.1, WP_091110679.1, WP_091115267.1

Subsystem: Transport, Inner Membrane